AMP biosynthesis via de novo pathway in Sinanaerobacter chloroacetimidivorans

Class: Purine metabolism. Proteins placed by automatic annotation (unreviewed entries).

Sub-pathway: AMP from IMP
Step 1 of 2: adenylosuccinate synthase (EC 6.3.4.4). Genes: purA (KCX82_10655, A0A8J7W3C3)
  IMP + L-aspartate + GTP = N(6)-(1,2-dicarboxyethyl)-AMP + GDP + phosphate + 2 H(+) [RHEA:15753]
Step 2 of 2: adenylosuccinate lyase (EC 4.3.2.2). Genes: KCX82_03155 (A0A8J7W0C6)
  (2S)-2-[5-amino-1-(5-phospho-beta-D-ribosyl)imidazole-4-carboxamido]succinate = 5-amino-1-(5-phospho-beta-D-ribosyl)imidazole-4-carboxamide + fumarate [RHEA:23920]
  N(6)-(1,2-dicarboxyethyl)-AMP = fumarate + AMP [RHEA:16853]
